One subsystem of EMBL GEMs Trichococcus ilyis, a genome-scale metabolic model of Trichococcus ilyis: 11 reactions and 10 genes.
The model file names no subsystems; reactions are grouped by the subsystem or pathway that their identifiers have in BiGG, VMH, KEGG or MetaCyc, so a group may be only a fragment of its pathway.

- Cys-Gly + H2O → L-Cysteine + Glycine in the cytosol. Alanyl aminopeptidase (cys-gly) (EC 3.4.13.18), encoded by WP_068623744.1.
- O-Acetyl-L-serine + Reduced thioredoxin + Thiosulfate ⇌ Acetate + L-Cysteine + H+ + Sulfite + Oxidized thioredoxin in the cytosol. Cysteine synthase  Thiosulfate (EC 2.5.1.47, 2.5.1.49, 4.2.99.8), encoded by WP_068623375.1.
- L-Cysteine → L-Alanine + Sulfur in the cytosol. Cysteine desulfurase, encoded by WP_068623209.1.
- ATP + GTP + H2O + Sulfate → Adenosine 5'-phosphosulfate + GDP + Phosphate + Diphosphate in the cytosol. Sulfate adenyltransferase (EC 2.7.7.4), encoded by WP_068623371.1.
- Adenosine 5'-phosphosulfate + ATP → ADP + H+ + 3'-Phosphoadenylyl sulfate in the cytosol. Adenylyl-sulfate kinase (EC 2.7.1.25), encoded by WP_068622583.1.
- 3'-Phosphoadenylyl sulfate + Reduced thioredoxin → 2 H+ + Adenosine 3',5'-bisphosphate + Sulfite + Oxidized thioredoxin in the cytosol. Phosphoadenylyl-sulfate reductase (thioredoxin) (EC 1.8.4.8), encoded by WP_068622934.1.
- H2O + Adenosine 3',5'-bisphosphate → AMP + Phosphate in the cytosol. 3',5'-bisphosphate nucleotidase (EC 3.1.3.7), no gene assigned.
- Acetyl-CoA + L-Serine ⇌ O-Acetyl-L-serine + CoA in the cytosol. Serine O-acetyltransferase (EC 2.3.1.30), encoded by WP_068622818.1 or WP_084253859.1.
- O-Acetyl-L-serine + Hydrogen sulfide → Acetate + L-Cysteine + H+ in the cytosol. Cysteine synthase (EC 2.5.1.65), encoded by WP_068623375.1.
- O-Acetyl-L-serine + Hydrogen sulfide → Acetate + L-Cysteine in the cytosol. Cysteine synthase (EC 2.5.1.47, 2.5.1.65), encoded by WP_068623375.1.
- O-Acetyl-L-serine + Thiosulfate → Acetate + S-Sulfo-L-cysteine in the cytosol. O-acetyl-L-serine sulfhydrylase (EC 2.5.1.47), encoded by WP_068621708.1 or WP_068623068.1 or WP_068623375.1.

Subsystem: Cysteine Metabolism